(R)-pantothenate biosynthesis in Hyphomicrobium facile

Class: Cofactor biosynthesis. Proteins placed by automatic annotation (unreviewed entries).

Sub-pathway: (R)-pantoate from 3-methyl-2-oxobutanoate
Step 1 of 2: 3-methyl-2-oxobutanoate hydroxymethyltransferase (EC 2.1.2.11). Genes: panB (SAMN04488557_2413, A0A1I7NJC1)
  (6R)-5,10-methylene-5,6,7,8-tetrahydrofolate + 3-methyl-2-oxobutanoate + H2O = 2-dehydropantoate + (6S)-5,6,7,8-tetrahydrofolate [RHEA:11824]
Step 2 of 2: 2-dehydropantoate 2-reductase (EC 1.1.1.169). Genes: SAMN04488557_2813 (A0A1I7NQ86), SAMN04488557_3638 (A0A1I7NU70)
  (R)-pantoate + NADP(+) = 2-dehydropantoate + NADPH + H(+) [RHEA:16233]

Sub-pathway: (R)-pantothenate from (R)-pantoate and beta-alanine
Step 1 of 1: pantoate--beta-alanine ligase (AMP-forming) (EC 6.3.2.1). Genes: panC (SAMN04488557_0954, A0A1I7N0N6)
  (R)-pantoate + beta-alanine + ATP = (R)-pantothenate + AMP + diphosphate + H(+) [RHEA:10912]
